Sulfate assimilation in Mixia osmundae IAM 14324

Class: Sulfur metabolism. Proteins placed by automatic annotation (unreviewed entries).

Member: adenylyl-sulfate kinase (EC 2.7.1.25); sulfate adenylyltransferase (EC 2.7.7.4). Genes: Mo01315 (E5Q_01315, G7DVQ2)
  adenosine 5'-phosphosulfate + ATP = 3'-phosphoadenylyl sulfate + ADP + H(+) [RHEA:24152]
  sulfate + ATP + H(+) = adenosine 5'-phosphosulfate + diphosphate [RHEA:18133]
